AGORA2 Mycoplasma hominis ATCC 27545: Peptide metabolism
Organism: Mycoplasma hominis ATCC 27545
18 reactions and 4 genes.
Reactions are grouped by the subsystem they have in other AGORA2 strains.

1. Hydrolysis of L-alanyl-L-aspartate (ALAASP1c), EC 3.4.11.23
   L-alanyl-L-aspartate + H2O <=> L-alanine + L-aspartate  (cytoplasm)
   Genes: map [MLBD4_RS01610] or MLBD4_RS02495 or MLBD4_RS02490 or MLBD4_RS01165

2. Hydrolysis of L-alanyl-L-glutamine (ALAGLN1c), EC 3.4.11.23
   L-alanyl-L-glutamine + H2O <=> L-alanine + L-glutamine  (cytoplasm)
   Genes: map [MLBD4_RS01610] or MLBD4_RS02490 or MLBD4_RS02495 or MLBD4_RS01165

3. Hydrolysis of L-alanyl-L-glutamate (ALAGLU1c), EC 3.4.11.23
   L-alanyl-L-glutamate + H2O <=> L-alanine + L-glutamate  (cytoplasm)
   Genes: map [MLBD4_RS01610] or MLBD4_RS02495 or MLBD4_RS02490 or MLBD4_RS01165

4. Hydrolysis of L-alanylglycine (ALAGLY1c), EC 3.4.11.23
   L-alanylglycine + H2O <=> L-alanine + Glycine  (cytoplasm)
   Genes: map [MLBD4_RS01610] or MLBD4_RS02495 or MLBD4_RS02490 or MLBD4_RS01165

5. Hydrolysis of L-alanyl-L-histidine (ALAHIS1c), EC 3.4.11.23
   L-alanyl-L-histidine + H2O <=> L-alanine + L-histidine  (cytoplasm)
   Genes: map [MLBD4_RS01610] or MLBD4_RS02495 or MLBD4_RS02490 or MLBD4_RS01165

6. Hydrolysis of L-alanyl-L-leucine (ALALEU1c), EC 3.4.11.23
   L-alanyl-L-leucine + H2O <=> L-alanine + L-leucine  (cytoplasm)
   Genes: map [MLBD4_RS01610] or MLBD4_RS02495 or MLBD4_RS02490 or MLBD4_RS01165

7. Hydrolysis of L-alanyl-L-threonine (ALATHR1c), EC 3.4.11.23
   L-alanyl-L-threonine + H2O <=> L-alanine + L-threonine  (cytoplasm)
   Genes: map [MLBD4_RS01610] or MLBD4_RS02490 or MLBD4_RS02495 or MLBD4_RS01165

8. Hydrolysis of L-methionyl-L-alanine (METALA1c), EC 3.4.11.23
   H2O + L-methionyl-L-alanine <=> L-alanine + L-methionine  (cytoplasm)
   Genes: map [MLBD4_RS01610] or MLBD4_RS02490 or MLBD4_RS02495 or MLBD4_RS01165

9. Hydrolysis of Glycyl-L-methionine (GLYMET1c), EC 3.4.11.23
   Glycyl-L-methionine + H2O <=> Glycine + L-methionine  (cytoplasm)
   Genes: map [MLBD4_RS01610] or MLBD4_RS02495 or MLBD4_RS02490 or MLBD4_RS01165

10. Hydrolysis of Glycyl-L-asparagine (GLYASN1c), EC 3.4.11.23
   Glycyl-L-asparagine + H2O <=> L-asparagine + Glycine  (cytoplasm)
   Genes: map [MLBD4_RS01610] or MLBD4_RS02490 or MLBD4_RS02495 or MLBD4_RS01165

11. Hydrolysis of Glycyl-L-aspartate (GLYASP1c), EC 3.4.11.23
   Glycyl-L-aspartate + H2O <=> L-aspartate + Glycine  (cytoplasm)
   Genes: map [MLBD4_RS01610] or MLBD4_RS02490 or MLBD4_RS02495 or MLBD4_RS01165

12. Hydrolysis of Glycyl-L-glutamine (GLYGLN1c), EC 3.4.11.23
   Glycyl-L-glutamine + H2O <=> L-glutamine + Glycine  (cytoplasm)
   Genes: map [MLBD4_RS01610] or MLBD4_RS02495 or MLBD4_RS02490 or MLBD4_RS01165

13. Hydrolysis of Glycyl-L-glutamate (GLYGLU1c), EC 3.4.11.23
   Glycyl-L-glutamate + H2O <=> L-glutamate + Glycine  (cytoplasm)
   Genes: map [MLBD4_RS01610] or MLBD4_RS02495 or MLBD4_RS02490 or MLBD4_RS01165

14. Hydrolysis of Glycylleucine (GLYLEUHYDROc), EC 3.4.11.2
   Glycylleucine + H2O <=> Glycine + L-leucine  (cytoplasm)
   Genes: map [MLBD4_RS01610] or MLBD4_RS02490 or MLBD4_RS02495 or MLBD4_RS01165

15. Hydrolysis of Glycylphenylalanine (GLYPHEHYc), EC 3.4.11.2
   Glycylphenylalanine + H2O <=> Glycine + L-phenylalanine  (cytoplasm)
   Genes: map [MLBD4_RS01610] or MLBD4_RS02495 or MLBD4_RS02490 or MLBD4_RS01165

16. Hydrolysis of Prolylglycine (GLYPROPRO1c), EC 3.4.13.18
   Glycylproline + H2O <=> Glycine + L-proline  (cytoplasm)
   Genes: map [MLBD4_RS01610] or MLBD4_RS02490 or MLBD4_RS02495 or MLBD4_RS01165

17. Hydrolysis of Glycyl-L-tyrosine (GLYTYR1c), EC 3.4.11.23
   Glycyl-L-tyrosine + H2O <=> Glycine + L-tyrosine  (cytoplasm)
   Genes: map [MLBD4_RS01610] or MLBD4_RS02490 or MLBD4_RS02495 or MLBD4_RS01165

18. Gly-Cys aminopeptidase (AMPTASEGC)
   Gly-Cys + H2O => L-cysteine + Glycine  (cytoplasm)
   Genes: map [MLBD4_RS01610] or MLBD4_RS02495 or MLBD4_RS02490 or MLBD4_RS01165